Organism: Podarcis muralis. Proteins placed by automatic annotation (unreviewed entries).

Sub-pathway: CTP from UDP
Step 2 of 2: CTP synthase (glutamine hydrolyzing) (EC 6.3.4.2). Genes: CTPS2 (A0A670IFC6), CTPS1 (A0A670JHV7)
  UTP + L-glutamine + ATP + H2O = CTP + L-glutamate + ADP + phosphate + 2 H(+) [RHEA:26426]

Pathway: CTP biosynthesis via de novo pathway (pyrimidine metabolism) in Podarcis muralis.
